Chorismate biosynthesis in Roseovarius aestuarii

Class: Metabolic intermediate biosynthesis. Proteins placed by automatic annotation (unreviewed entries).

Sub-pathway: chorismate from D-erythrose 4-phosphate and phosphoenolpyruvate
Step 2 of 7: 3-dehydroquinate synthase (EC 4.2.3.4). Genes: aroB (ROA7745_00928, A0A1X7BPE3)
  7-phospho-2-dehydro-3-deoxy-D-arabino-heptonate = 3-dehydroquinate + phosphate [RHEA:21968]
Step 3 of 7: 3-dehydroquinate dehydratase (EC 4.2.1.10). Genes: aroQ (ROA7745_03130, A0A1X7BUP9)
  3-dehydroquinate = 3-dehydroshikimate + H2O [RHEA:21096]
Step 4 of 7: shikimate dehydrogenase (NADP(+)) (EC 1.1.1.25). Genes: aroE (ROA7745_01834, A0A1X7BR12)
  shikimate + NADP(+) = 3-dehydroshikimate + NADPH + H(+) [RHEA:17737]
Step 5 of 7: shikimate kinase (EC 2.7.1.71). Genes: aroK (ROA7745_00927, A0A1X7BNB1)
  shikimate + ATP = 3-phosphoshikimate + ADP + H(+) [RHEA:13121]
Step 6 of 7: 3-phosphoshikimate 1-carboxyvinyltransferase (EC 2.5.1.19). Genes: aroA (ROA7745_03479, A0A1X7BVD5)
  3-phosphoshikimate + phosphoenolpyruvate = 5-O-(1-carboxyvinyl)-3-phosphoshikimate + phosphate [RHEA:21256]
Step 7 of 7: chorismate synthase (EC 4.2.3.5). Genes: aroC (ROA7745_01726, A0A1X7BQE7)
  5-O-(1-carboxyvinyl)-3-phosphoshikimate = chorismate + phosphate [RHEA:21020]
